1,6-anhydro-N-acetylmuramate degradation in Microvirga lotononidis

Class: Amino-sugar metabolism. Proteins placed by automatic annotation (unreviewed entries).

Member: anhydro-N-acetylmuramic acid kinase (EC 2.7.1.170). Genes: anmK (MicloDRAFT_00057380, I4YM26)
  1,6-anhydro-N-acetyl-beta-muramate + ATP + H2O = N-acetyl-D-muramate 6-phosphate + ADP + H(+) [RHEA:24952]
